EMBL GEMs Chromobacterium amazonense DSM 26508: Fatty Acid Degradation
Organism: Chromobacterium amazonense DSM 26508
3 reactions and 4 genes.
The model file names no subsystems; reactions are grouped by the subsystem or pathway that their identifiers have in BiGG, VMH, KEGG or MetaCyc, so a group may be only a fragment of its pathway.

- Crotonoyl-CoA + H+ + NADH => Butanoyl-CoA + NAD+ in the cytosol. Acyl-CoA dehydrogenase (butanoyl-CoA) (EC 1.3.99.2), encoded by WP_071108462.1 or WP_071110362.1.
- H+ + Trans-Hex-2-enoyl-CoA + NADH => Hexanoyl-CoA (n-C6:0CoA) + NAD+ in the cytosol. Acyl-CoA dehydrogenase (hexanoyl-CoA) (EC 1.3.1.44), encoded by WP_071108462.1 or WP_071110463.1.
- ATP + CoA + Tetradecanoate (n-C14:0) => AMP + Diphosphate + Tetradecanoyl-CoA (n-C14:0CoA) in the cytosol. Fatty acid  CoA ligase  tetradecanoate, encoded by WP_071110888.1.

Genes: WP_071108462.1, WP_071110362.1, WP_071110463.1, WP_071110888.1